Organism: Vibrio nigripulchritudo. Proteins placed by automatic annotation (unreviewed entries).

Member: acyl phosphate:glycerol-3-phosphate acyltransferase (EC 2.3.1.275). Genes: plsY (VIBNI_A2864, U4KGR5)
  an acyl phosphate + sn-glycerol 3-phosphate = a 1-acyl-sn-glycero-3-phosphate + phosphate [RHEA:34075]
Member: phosphate acyltransferase (EC 2.3.1.274). Genes: plsX (VIBNI_A2364, U4K703)
  a fatty acyl-[ACP] + phosphate = an acyl phosphate + holo-[ACP] [RHEA:42292]

Pathway: phospholipid metabolism (lipid metabolism) in Vibrio nigripulchritudo.
